A KEGG organism pathway
Organism: Aeromonas salmonicida subsp. salmonicida A449 (Prokaryotes > Bacteria > other Gammaproteobacteria > Aeromonas)
The steps and any description are KEGG's general ones. This genome's genes are matched to them by orthology.

## Reactions
Propenoyl-CoA <=> 3-Hydroxypropionyl-CoA. 3-Hydroxypropionyl-CoA <=> Propenoyl-CoA + H2O (R03045, EC 4.2.1.17). Catalysed by 3-hydroxyacyl-CoA dehydrogenase / enoyl-CoA hydratase / 3-hydroxybutyryl-CoA epimerase: fadJ (ASA_2145); 3-hydroxyacyl-CoA dehydrogenase / enoyl-CoA hydratase / 3-hydroxybutyryl-CoA epimerase / enoyl-CoA isomerase: fadB (ASA_4250).
3-Oxopropanoate => Acetyl-CoA. 3-Oxopropanoate + CoA + NAD+ <=> Acetyl-CoA + CO2 + NADH + H+ (R00705, EC 1.2.1.18, 1.2.1.27). Catalysed by malonate-semialdehyde dehydrogenase (acetylating) / methylmalonate-semialdehyde dehydrogenase: mmsA (ASA_1913), mmsA (ASA_4152).
3-Oxopropanoate => Acetyl-CoA. 3-Oxopropanoate + CoA + NADP+ <=> Acetyl-CoA + CO2 + NADPH + H+ (R00706, EC 1.2.1.18). Catalysed by malonate-semialdehyde dehydrogenase (acetylating) / methylmalonate-semialdehyde dehydrogenase: mmsA.
3-Oxopropanoate <=> beta-Alanine. L-Alanine + 3-Oxopropanoate <=> Pyruvate + beta-Alanine (R00907, EC 2.6.1.18). Catalysed by beta-alanine--pyruvate transaminase: ASA_4153.
beta-Alanine <=> 3-Oxopropanoate. beta-Alanine + 2-Oxoglutarate <=> 3-Oxopropanoate + L-Glutamate (R00908, EC 2.6.1.19). Catalysed by 4-aminobutyrate aminotransferase / (S)-3-amino-2-methylpropionate transaminase / 5-aminovalerate transaminase: gabT (ASA_3021).
beta-Alanine => Pantothenate. ATP + (R)-Pantoate + beta-Alanine <=> AMP + Diphosphate + Pantothenate (R02473, EC 6.3.2.1). Catalysed by pantoate--beta-alanine ligase: panC (ASA_0778).
L-Aspartate => beta-Alanine. L-Aspartate <=> beta-Alanine + CO2 (R00489, EC 4.1.1.15). Catalysed by glutamate decarboxylase: ASA_0823.
Spermidine => 1,3-Diaminopropane + 4-Aminobutyraldehyde. Spermidine + Oxygen + H2O <=> 1,3-Diaminopropane + 4-Aminobutyraldehyde + Hydrogen peroxide (R01914, EC 1.5.99.6). Catalysed by spermidine dehydrogenase: ASA_2962.

## Compounds on the reference map, across all species
Acetyl-CoA; L-Aspartate; Malonyl-CoA; beta-Alanine; Propanoyl-CoA; Uracil; L-Histidine; 3-Oxopropanoate; Spermidine; 4-Aminobutanoate; Malonate; Carnosine; 5,6-Dihydrouracil; 4-Aminobutyraldehyde; Spermine; Propynoate; Pantothenate; Propenoyl-CoA; 1,3-Diaminopropane; 3-Hydroxypropanoate; N-Acetyl-beta-alanine; beta-Alanyl-N(pi)-methyl-L-histidine; beta-Alanyl-CoA; 3-Ureidopropionate; D-4'-Phosphopantothenate; Quinolinate; beta-Alanyl-L-arginine; beta-Alanyl-L-lysine; 3-Aminopropanal; 3-Hydroxypropionyl-CoA; beta-Nitropropanoate; 3-Aminopropiononitrile

This pathway is beta-Alanine metabolism - Aeromonas salmonicida subsp. salmonicida A449.
KEGG pathway asa00410
Class: Metabolism > Metabolism of other amino acids

## Related pathways
Fatty acid biosynthesis; Pyrimidine metabolism; Alanine, aspartate and glutamate metabolism; Arginine and proline metabolism; Cyanoamino acid metabolism; Propanoate metabolism; Pantothenate and CoA biosynthesis
